Organism: Pseudomonas leptonychotis. Proteins placed by automatic annotation (unreviewed entries).

Sub-pathway: heme O from protoheme
Step 1 of 1: heme o synthase (EC 2.5.1.141). Genes: cyoE (D8779_08115, A0A4T2A6H9)
  heme b + (2E,6E)-farnesyl diphosphate + H2O = Fe(II)-heme o + diphosphate [RHEA:28070]

Pathway: heme O biosynthesis (porphyrin-containing compound metabolism) in Pseudomonas leptonychotis.
